A KEGG organism pathway
Organism: Gossypium arboreum (tree cotton) (Eukaryotes > Plants > Eudicots > Mallow family)
Projected from a reference pathway through KEGG orthologs, so not all of it need apply to this organism.

## Genes
* 108450310: ATPase ASNA1 homolog 2-like [K01551; EC 7.3.2.7, 7.3.-.-]
* 108460102: ATPase GET3-like [K01551; EC 7.3.2.7, 7.3.-.-]
* 108469740: ATPase GET3-like [K01551; EC 7.3.2.7, 7.3.-.-]
* 108472262: ATPase ASNA1 homolog [K01551; EC 7.3.2.7, 7.3.-.-]
* 108485424: ATPase ASNA1 homolog 2-like [K01551; EC 7.3.2.7, 7.3.-.-]
* 108485868: ATPase ASNA1 homolog [K01551; EC 7.3.2.7, 7.3.-.-]
* 108466916: protein translocase subunit SECA2, chloroplastic isoform X1 [K03070; EC 7.4.2.8]
* 108479761: protein translocase subunit SecA, chloroplastic [K03070; EC 7.4.2.8]
* 108454558: chloroplast processing peptidase [K03100; EC 3.4.21.89]
* 108482513: chloroplast processing peptidase-like [K03100; EC 3.4.21.89]
* 108483427: probable thylakoidal processing peptidase 2, chloroplastic [K03100; EC 3.4.21.89]
* 108458173: signal recognition particle subunit SRP19 [K03105]
* 108457688: signal recognition particle 54 kDa protein, chloroplastic [K03106; EC 3.6.5.4]
* 108489499: signal recognition particle 54 kDa protein 2 [K03106; EC 3.6.5.4]
* 108458347: signal recognition particle subunit SRP68 [K03107]
* 108453382: signal recognition particle subunit SRP72 [K03108]
* 108474005: fused signal recognition particle receptor [K03110]
* 108464178: sec-independent protein translocase protein TatA [K03116]
* 108476744: sec-independent protein translocase protein TatC [K03118]
* 108452732: protein transport protein Sec61 subunit gamma-1-like [K07342]
* 108459391: protein transport protein Sec61 subunit gamma [K07342]
* 108456829: luminal-binding protein 5 [K09490; EC 5.6.1.10]
* 108456854: luminal-binding protein 5-like [K09490; EC 5.6.1.10]
* 108461755: luminal-binding protein 5-like [K09490; EC 5.6.1.10]
* 108463889: luminal-binding protein 5-like [K09490; EC 5.6.1.10]
* 108469852: luminal-binding protein 5-like [K09490; EC 5.6.1.10]
* 108460697: dnaJ protein ERDJ2A-like [K09540]
* 108479230: dnaJ protein ERDJ2A-like [K09540]
* 108466576: mitochondrial inner membrane protease subunit 2 [K09648; EC 3.4.21.-]
* 108451779: uncharacterized protein LOC108451779 [K10956]
* 108467449: translocation protein SEC62 [K12275]
* 108464194: signal peptidase complex subunit 1-like [K12946; EC 3.4.-.-]
* 108478232: signal peptidase complex subunit 1-like [K12946; EC 3.4.-.-]
* 108480431: signal peptidase complex subunit 3B-like [K12948; EC 3.4.-.-]
* 108450327: signal peptidase complex catalytic subunit SEC11A [K13280; EC 3.4.21.89]
* 108484661: signal peptidase complex catalytic subunit SEC11C-like [K13280; EC 3.4.21.89]
* 108487383: signal peptidase complex catalytic subunit SEC11A-like [K13280; EC 3.4.21.89]
* 108453807: small glutamine-rich tetratricopeptide repeat-containing protein [K16365]
* 108486217: small glutamine-rich tetratricopeptide repeat-containing protein-like isoform X1 [K16365]
* 108484008: uncharacterized protein LOC108484008 isoform X1 [K22384]
* 108458133: transmembrane protein 208 homolog [K27164]

This pathway is Protein export - Gossypium arboreum (tree cotton).
KEGG pathway gab03060
Class: Genetic Information Processing > Folding, sorting and degradation
